# Phosphotransferase system (PTS) - Legionella micdadei
KEGG pathway tmc02060
Organism: Legionella micdadei (Prokaryotes > Bacteria > other Gammaproteobacteria > Legionella)
Projected from a reference pathway through KEGG orthologs, so not all of it need apply to this organism.
Class: Environmental Information Processing > Membrane transport

Interactions and regulation (reference wiring, genes placed by orthology)
Key: -> activation, -| inhibition, => induced expression, =| repressed expression, --- binding, -+- dissociation, ..> indirect effect, -/- lost interaction, ... state change.
ptsP -> ptsH (phosphorylation)
ptsH -> LMI_0821 [ptsN] (phosphorylation)
Nitrogen is linked to LMI_0821 [ptsN] (relation type not given)

Genes
ptsP (LMI_0126): Phosphoenolpyruvate-protein phosphotransferase ptsP [K08484; EC 2.7.3.9]
ptsH (LMI_0818): Phosphocarrier protein HPr [K08485]
LMI_0821: putative Nitrogen regulatory protein [Includes: Phosphotransferase enzyme IIA component] [K02806; EC 2.7.1.-]
